Benzoxazinoid biosynthesis in Candidatus Methylomirabilis oxyfera
Subsystem of Path2Models BMID000000142314, a genome-scale metabolic model of Candidatus Methylomirabilis oxyfera. It holds 1 reaction and 1 gene.
The model assigns no subsystems; reactions are grouped by the KEGG pathway of their KEGG reaction, so a group may be only a fragment of its pathway. Arrows are two-way because the pipeline did not curate directions.

- indole + D-glyceraldehyde 3-phosphate <-> (1S,2R)-1-C-(indol-3-yl)glycerol 3-phosphate(2-) in the intracellular. (1S,2R)-1-C-(indol-3-yl)glycerol 3-phosphate D-glyceraldehyde-3-phosphate-lyase (EC 4.1.2.8, 4.2.1.20), encoded by DAMO_1413.